Transport in unclassified Anaerotruncus (metagenomic species pangenome msp_0962)
Subsystem of Gut microbiome atlas model msp_0962, a genome-scale metabolic model of unclassified Anaerotruncus (metagenomic species pangenome msp_0962). It holds 152 reactions.
The model file names no subsystems; reactions are grouped by the subsystem or pathway that their identifiers have in BiGG, VMH, KEGG or MetaCyc, so a group may be only a fragment of its pathway.

1. t_Cl
   Cl- [boundary] ⇌ Cl- [cytosol]

2. t_Sulfate
   Sulfate [boundary] ⇌ Sulfate [cytosol]

3. t_Cu2+
   Cu2+ [boundary] ⇌ Cu2+ [cytosol]

4. t_Mg
   Mg [boundary] ⇌ Mg [cytosol]

5. t_Ca2+
   Ca2+ [boundary] ⇌ Ca2+ [cytosol]

6. t_NH3
   NH3 [boundary] ⇌ NH3 [cytosol]

7. t_H2O
   H2O [boundary] ⇌ H2O [cytosol]

8. t_Biomass
   Biomass [boundary] ⇌ Biomass [cytosol]

9. t_Butyrate
   Butyrate [boundary] ⇌ Butyrate [cytosol]

10. t_D-Lactate
   D-Lactate [boundary] ⇌ D-Lactate [cytosol]

11. t_Ethanol
   Ethanol [boundary] ⇌ Ethanol [cytosol]

12. t_Formate
   Formate [boundary] ⇌ Formate [cytosol]

13. t_H2
   H2 [boundary] ⇌ H2 [cytosol]

14. t_L-Lactate
   L-Lactate [boundary] ⇌ L-Lactate [cytosol]

15. t_Phosphate
   Phosphate [boundary] ⇌ Phosphate [cytosol]

16. t_Propionate
   Propionate [boundary] ⇌ Propionate [cytosol]

17. t_O2
   O2 [boundary] ⇌ O2 [cytosol]

18. t_D-Glucose
   D-Glucose [boundary] ⇌ D-Glucose [cytosol]

19. t_CO2
   CO2 [boundary] ⇌ CO2 [cytosol]

20. t_Acetate
   Acetate [boundary] ⇌ Acetate [cytosol]

21. t_Succinate
   Succinate [boundary] ⇌ Succinate [cytosol]

22. t_H2S
   H2S [boundary] ⇌ H2S [cytosol]

23. t_Fe2
   Fe2+ [boundary] ⇌ Fe2+ [cytosol]

24. t_fe3
   fe3 [boundary] ⇌ fe3 [cytosol]

25. t_Acetaldehyde
   Acetaldehyde [boundary] ⇌ Acetaldehyde [cytosol]

26. t_Adenosine
   Adenosine [boundary] ⇌ Adenosine [cytosol]

27. t_AMP
   AMP [boundary] ⇌ AMP [cytosol]

28. t_Amylotriose
   Amylotriose [boundary] ⇌ Amylotriose [cytosol]

29. t_BIOT
   BIOT [boundary] ⇌ BIOT [cytosol]

30. t_Choline
   Choline [boundary] ⇌ Choline [cytosol]

31. t_Cytidine
   Cytidine [boundary] ⇌ Cytidine [cytosol]

32. t_Cytosine
   Cytosine [boundary] ⇌ Cytosine [cytosol]

33. t_DAlanine
   D-Alanine [boundary] ⇌ D-Alanine [cytosol]

34. t_Deoxyadenosine
   Deoxyadenosine [boundary] ⇌ Deoxyadenosine [cytosol]

35. t_Deoxyguanosine
   Deoxyguanosine [boundary] ⇌ Deoxyguanosine [cytosol]

36. t_Deoxyinosine
   Deoxyinosine [boundary] ⇌ Deoxyinosine [cytosol]

37. t_Deoxyuridine
   Deoxyuridine [boundary] ⇌ Deoxyuridine [cytosol]

38. t_DRibose
   D-Ribose [boundary] ⇌ D-Ribose [cytosol]

39. t_Glycerol
   Glycerol [boundary] ⇌ Glycerol [cytosol]

40. t_GSH
   GSH [boundary] ⇌ GSH [cytosol]

41. t_Guanine
   Guanine [boundary] ⇌ Guanine [cytosol]

42. t_H2S2O3
   H2S2O3 [boundary] ⇌ H2S2O3 [cytosol]

43. t_Heme
   Heme [boundary] ⇌ Heme [cytosol]

44. t_Homocysteine
   Homocysteine [boundary] ⇌ Homocysteine [cytosol]

45. t_HYXN
   HYXN [boundary] ⇌ HYXN [cytosol]

46. t_Inosine
   Inosine [boundary] ⇌ Inosine [cytosol]

47. t_LACT
   LACT [boundary] ⇌ LACT [cytosol]

48. t_LAlanine
   L-Alanine [boundary] ⇌ L-Alanine [cytosol]

49. t_LArabinose
   L-Arabinose [boundary] ⇌ L-Arabinose [cytosol]

50. t_LArginine
   L-Arginine [boundary] ⇌ L-Arginine [cytosol]

51. t_LAsparagine
   L-Asparagine [boundary] ⇌ L-Asparagine [cytosol]

52. t_LAspartate
   L-Aspartate [boundary] ⇌ L-Aspartate [cytosol]

53. t_LCysteine
   L-Cysteine [boundary] ⇌ L-Cysteine [cytosol]

54. t_LGlutamate
   L-Glutamate [boundary] ⇌ L-Glutamate [cytosol]

55. t_LGlutamine
   L-Glutamine [boundary] ⇌ L-Glutamine [cytosol]

56. t_LHistidine
   L-Histidine [boundary] ⇌ L-Histidine [cytosol]

57. t_LInositol
   L-Inositol [boundary] ⇌ L-Inositol [cytosol]

58. t_LIsoleucine
   L-Isoleucine [boundary] ⇌ L-Isoleucine [cytosol]

59. t_LLeucine
   L-Leucine [boundary] ⇌ L-Leucine [cytosol]

60. t_LLysine
   L-Lysine [boundary] ⇌ L-Lysine [cytosol]

61. t_LMethionine
   L-Methionine [boundary] ⇌ L-Methionine [cytosol]

62. t_LPhenylalanine
   L-Phenylalanine [boundary] ⇌ L-Phenylalanine [cytosol]

63. t_LThreonine
   L-Threonine [boundary] ⇌ L-Threonine [cytosol]

64. t_LTryptophan
   L-Tryptophan [boundary] ⇌ L-Tryptophan [cytosol]

65. t_LTyrosine
   L-Tyrosine [boundary] ⇌ L-Tyrosine [cytosol]

66. t_LValine
   L-Valine [boundary] ⇌ L-Valine [cytosol]

67. t_Maltose
   Maltose [boundary] ⇌ Maltose [cytosol]

68. t_Niacin
   Niacin [boundary] ⇌ Niacin [cytosol]

69. t_Ornithine
   Ornithine [boundary] ⇌ Ornithine [cytosol]

70. t_PPi
   PPi [boundary] ⇌ PPi [cytosol]

71. t_XAN
   XAN [boundary] ⇌ XAN [cytosol]

72. t_5Deoxyadenosine
   5'-Deoxyadenosine [boundary] ⇌ 5'-Deoxyadenosine [cytosol]

73. t_Acetoacetate
   Acetoacetate [boundary] ⇌ Acetoacetate [cytosol]

74. t_Calomide
   Calomide [boundary] ⇌ Calomide [cytosol]

75. t_Cbl
   Cbl [boundary] ⇌ Cbl [cytosol]

76. t_Citrate
   Citrate [boundary] ⇌ Citrate [cytosol]

77. t_CysGly
   Cys-Gly [boundary] ⇌ Cys-Gly [cytosol]

78. t_Glycine
   Glycine [boundary] ⇌ Glycine [cytosol]

79. t_Glycolaldehyde
   Glycolaldehyde [boundary] ⇌ Glycolaldehyde [cytosol]

80. t_LProline
   L-Proline [boundary] ⇌ L-Proline [cytosol]

81. t_Maltohexaose
   Maltohexaose [boundary] ⇌ Maltohexaose [cytosol]

82. t_Methanol
   Methanol [boundary] ⇌ Methanol [cytosol]

83. t_NAcetylDglucosamine
   N-Acetyl-D-glucosamine [boundary] ⇌ N-Acetyl-D-glucosamine [cytosol]

84. t_Putrescine
   Putrescine [boundary] ⇌ Putrescine [cytosol]

85. t_Pyridoxal
   Pyridoxal [boundary] ⇌ Pyridoxal [cytosol]

86. t_Riboflavin
   Riboflavin [boundary] ⇌ Riboflavin [cytosol]

87. t_Sorbitol
   Sorbitol [boundary] ⇌ Sorbitol [cytosol]

88. t_Spermidine
   Spermidine [boundary] ⇌ Spermidine [cytosol]

89. t_Sucrose
   Sucrose [boundary] ⇌ Sucrose [cytosol]

90. t_Taurine
   Taurine [boundary] ⇌ Taurine [cytosol]

91. t_Thiamin
   Thiamin [boundary] ⇌ Thiamin [cytosol]

92. t_Thyminose
   Thyminose [boundary] ⇌ Thyminose [cytosol]

93. t_Uracil
   Uracil [boundary] ⇌ Uracil [cytosol]

94. t_Uridine
   Uridine [boundary] ⇌ Uridine [cytosol]

95. t_Mn2+
   Mn2+ [boundary] ⇌ Mn2+ [cytosol]

96. t_Formaldehyde
   Formaldehyde [boundary] ⇌ Formaldehyde [cytosol]

97. t_Fumarate
   Fumarate [boundary] ⇌ Fumarate [cytosol]

98. t_Adenine
   Adenine [boundary] ⇌ Adenine [cytosol]

99. t_Nicotinamide
   Nicotinamide [boundary] ⇌ Nicotinamide [cytosol]

100. t_4-Hydroxybenzoate
   4-Hydroxybenzoate [boundary] ⇌ 4-Hydroxybenzoate [cytosol]

101. t_Co2+
   Co2+ [boundary] ⇌ Co2+ [cytosol]

102. t_D-Arabinose
   D-Arabinose [boundary] ⇌ D-Arabinose [cytosol]

103. t_D-Glutamate
   D-Glutamate [boundary] ⇌ D-Glutamate [cytosol]

104. t_Nitrate
   Nitrate [boundary] ⇌ Nitrate [cytosol]

105. t_Chorismate
   Chorismate [boundary] ⇌ Chorismate [cytosol]

106. t_Folate
   Folate [boundary] ⇌ Folate [cytosol]

107. t_Siroheme
   Siroheme [boundary] ⇌ Siroheme [cytosol]

108. t_Menaquinone 7
   Menaquinone 7 [boundary] ⇌ Menaquinone 7 [cytosol]

109. NADH dehydrogenase (menaquinone-7 & 4 protons), EC 1.6.5.3
   NADH [cytosol] + 5 H+ [cytosol] + Menaquinone 7 [cytosol] → NAD [cytosol] + mql7 [cytosol] + 4 H+ [extracellularC]

110. NADH dehydrogenase (Menaquinone 7 & 2 protons)
   NADH [cytosol] + 3 H+ [cytosol] + Menaquinone 7 [cytosol] → NAD [cytosol] + mql7 [cytosol] + 2 H+ [extracellularC]

111. t_2-Demethylmenaquinone 8
   2-Demethylmenaquinone 8 [boundary] ⇌ 2-Demethylmenaquinone 8 [cytosol]

112. NADH dehydrogenase (demethylmenaquinone-8 & 3 protons) (periplasm), EC 1.6.5.3
   NADH [cytosol] + 2-Demethylmenaquinone 8 [cytosol] + H+ [extracellularC] → NAD [cytosol] + 2-Demethylmenaquinol 8 [cytosol]

113. NADH dehydrogenase (demethylmenaquinone-8 & 2.8 protons), EC 1.6.5.3
   NADH [cytosol] + 3.8 H+ [cytosol] + 2-Demethylmenaquinone 8 [cytosol] → NAD [cytosol] + 2-Demethylmenaquinol 8 [cytosol] + 2.8 H+ [extracellularC]

114. t_Menaquinone 8
   Menaquinone 8 [boundary] ⇌ Menaquinone 8 [cytosol]

115. NADH dehydrogenase (menaquinone-8 & 3 protons) (periplasm), EC 1.6.5.3
   NADH [cytosol] + 4 H+ [cytosol] + Menaquinone 8 [cytosol] → NAD [cytosol] + Menaquinol 8 [cytosol] + 3 H+ [extracellularC]

116. NADH dehydrogenase (menaquinone-8 & 2 protons), EC 1.6.5.3
   NADH [cytosol] + 3 H+ [cytosol] + Menaquinone 8 [cytosol] → NAD [cytosol] + Menaquinol 8 [cytosol] + 2 H+ [extracellularC]

117. t_Ubiquinone-8
   Ubiquinone-8 [boundary] ⇌ Ubiquinone-8 [cytosol]

118. t_2-Oxobutyrate
   2-Oxobutyrate [boundary] ⇌ 2-Oxobutyrate [cytosol]

119. t_3MOP
   3MOP [boundary] ⇌ 3MOP [cytosol]

120. t_ABEE
   ABEE [boundary] ⇌ ABEE [cytosol]

121. t_Neu5Ac
   Neu5Ac [boundary] ⇌ Neu5Ac [cytosol]

122. t_Glycerol-3-phosphate
   Glycerol-3-phosphate [boundary] ⇌ Glycerol-3-phosphate [cytosol]

123. t_H+
   H+ [boundary] ⇌ H+ [cytosol]

124. t_indol
   indol [boundary] ⇌ indol [cytosol]

125. t_Nicotinamide ribonucleotide
   Nicotinamide ribonucleotide [boundary] ⇌ Nicotinamide ribonucleotide [cytosol]

126. t_PAN
   PAN [boundary] ⇌ PAN [cytosol]

127. t_Pyridoxal phosphate
   Pyridoxal phosphate [boundary] ⇌ Pyridoxal phosphate [cytosol]

128. t_Zn2+
   Zn2+ [boundary] ⇌ Zn2+ [cytosol]

129. t_1,2-Diacyl-sn-glycerol dioctadecanoyl
   1,2-Diacyl-sn-glycerol dioctadecanoyl [boundary] ⇌ 1,2-Diacyl-sn-glycerol dioctadecanoyl [cytosol]

130. t_meso-2,6-Diaminopimelate
   meso-2,6-Diaminopimelate [boundary] ⇌ meso-2,6-Diaminopimelate [cytosol]

131. t_L-Serine
   L-Serine [boundary] ⇌ L-Serine [cytosol]

132. t_D-Fructose
   D-Fructose [boundary] ⇌ D-Fructose [cytosol]

133. t_D-Mannose
   D-Mannose [boundary] ⇌ D-Mannose [cytosol]

134. t_D-Mannitol
   D-Mannitol [boundary] ⇌ D-Mannitol [cytosol]

135. t_beta D-Galactose
   beta D-Galactose [boundary] ⇌ beta D-Galactose [cytosol]

136. t_L-Fucose
   L-Fucose [boundary] ⇌ L-Fucose [cytosol]

137. t_Arabinan
   Arabinan [boundary] ⇌ Arabinan [cytosol]

138. t_Starch
   Starch [boundary] ⇌ Starch [cytosol]

139. t_octanoate
   octanoate [boundary] ⇌ octanoate [cytosol]

140. t_Melibiose
   Melibiose [boundary] ⇌ Melibiose [cytosol]

141. t_Amylose
   Amylose [boundary] ⇌ Amylose [cytosol]

142. t_Raffinose_Melitose
   Melitose [boundary] ⇌ Melitose [cytosol]

143. t_Isovaleric_acid
   Isovaleric acid [boundary] ⇌ Isovaleric acid [cytosol]

144. t_H2O2
   H2O2 [boundary] ⇌ H2O2 [cytosol]

145. t_Nitric_oxide
   NO [boundary] ⇌ NO [cytosol]

146. NADH dehydrogenase (ubiquinone-8 & 3 protons) (periplasm), EC 1.6.5.3
   NADH [cytosol] + 4 H+ [cytosol] + Ubiquinone-8 [cytosol] → NAD [cytosol] + Ubiquinol-8 [cytosol] + 3 H+ [extracellularC]

147. NADH:ubiquinone oxidoreductase, EC 1.6.5.3, 1.6.99.3
   QH2 [cytosol] → Q [cytosol] + 2 H+ [extracellularC]

148. NADH dehydrogenase (ubiquinone-8 & 4 protons), EC 1.6.5.3
   NADH [cytosol] + 5 H+ [cytosol] + Ubiquinone-8 [cytosol] → NAD [cytosol] + Ubiquinol-8 [cytosol] + 4 H+ [extracellularC]

149. NADH dehydrogenase (methylmenaquinone-7 & 4 protons), EC 1.6.5.3
   NADH [cytosol] + 5 H+ [cytosol] + methylmenaquinone 7 [cytosol] → NAD [cytosol] + methymenaquinol 7 [cytosol] + 4 H+ [extracellularC]

150. NADH dehydrogenase (ubiquinone-8 & 3.5 protons), EC 1.6.5.3
   NADH [cytosol] + 4.5 H+ [cytosol] + Ubiquinone-8 [cytosol] → NAD [cytosol] + Ubiquinol-8 [cytosol] + 3.5 H+ [extracellularC]

151. t_Sulfite
   Sulfite [boundary] ⇌ Sulfite [cytosol]

152. t_Nitrogen
   N2 [boundary] ⇌ N2 [cytosol]